# RNA polymerase - Trematomus bernacchii (emerald rockcod)
KEGG pathway tben03020
Organism: Trematomus bernacchii (emerald rockcod) (Eukaryotes > Animals > Fishes > other Teleostei)
Genes are placed on KEGG's reference pathway by orthology. The organism may not use every step.
Class: Genetic Information Processing > Transcription

[Genes]
- polr1a (117475035): DNA-directed RNA polymerase I subunit RPA1 [K02999; EC 2.7.7.6]
- polr1h (117477564): DNA-directed RNA polymerase I subunit RPA12 [K03000]
- polr1b (117475691): DNA-directed RNA polymerase I subunit RPA2 [K03002; EC 2.7.7.6]
- polr1f (117478127): DNA-directed RNA polymerase I subunit RPA43 [K03004]
- polr1e (117474538): DNA-directed RNA polymerase I subunit RPA49 [K03005]
- polr2a (117488072): DNA-directed RNA polymerase II subunit RPB1 [K03006; EC 2.7.7.6]
- polr2l (117471747): DNA-directed RNA polymerases I, II, and III subunit RPABC5 [K03007]
- polr2j (117499332): DNA-directed RNA polymerase II subunit RPB11 [K03008]
- polr2k (117478431): DNA-directed RNA polymerases I, II, and III subunit RPABC4 [K03009]
- polr2b (117482550): LOW QUALITY PROTEIN: DNA-directed RNA polymerase II subunit RPB2 [K03010; EC 2.7.7.6]
- polr2c (117484217): DNA-directed RNA polymerase II subunit RPB3 [K03011]
- polr2eb (117495780): DNA-directed RNA polymerases I, II, and III subunit RPABC1 [K03013]
- polr2f (117492607): DNA-directed RNA polymerases I, II, and III subunit RPABC2 [K03014]
- polr2gl (117487951): DNA-directed RNA polymerase II subunit RPB7 [K03015]
- polr2h (117496013): DNA-directed RNA polymerases I, II, and III subunit RPABC3 [K03016]
- polr2i (117470182): DNA-directed RNA polymerase II subunit RPB9 [K03017]
- polr3a (117473755): LOW QUALITY PROTEIN: DNA-directed RNA polymerase III subunit RPC1 [K03018; EC 2.7.7.6]
- polr3k (117492357): DNA-directed RNA polymerase III subunit RPC11 [K03019]
- polr1d (117475165): DNA-directed RNA polymerases I and III subunit RPAC2 [K03020]
- polr3b (117491794): DNA-directed RNA polymerase III subunit RPC2 [K03021; EC 2.7.7.6]
- polr3h (117492080): DNA-directed RNA polymerase III subunit RPC8 [K03022]
- polr3c (117480288): DNA-directed RNA polymerase III subunit RPC3 [K03023]
- polr3g (117496934): DNA-directed RNA polymerase III subunit RPC7 [K03024]
- polr3f (117484611): DNA-directed RNA polymerase III subunit RPC6 [K03025]
- zgc:171971 (117474022): DNA-directed RNA polymerase III subunit RPC4 [K03026]
- polr3d (117496889): DNA-directed RNA polymerase III subunit RPC4 [K03026]
- polr1c (117492022): DNA-directed RNA polymerases I and III subunit RPAC1 [K03027]
- polr3e (117473974): DNA-directed RNA polymerase III subunit RPC5 [K14721]
- crcp (117490214): DNA-directed RNA polymerase III subunit RPC9 [K25304]
- polr1g (117471080): DNA-directed RNA polymerase I subunit RPA34 [K25436]
